Glycosylphosphatidylinositol-anchor biosynthesis in Merismopedia glauca CCAP 1448/3

Class: Glycolipid biosynthesis. Proteins placed by automatic annotation (unreviewed entries).

Other members. Genes: C7B64_10595 (A0A2T1C3Y8)
